Acetyl-CoA biosynthesis in Litorivicinus lipolyticus

Class: Metabolic intermediate biosynthesis. Proteins placed by automatic annotation (unreviewed entries).

Sub-pathway: acetyl-CoA from acetate
Step 1 of 2: acetate kinase (EC 2.7.2.1). Genes: ackA (GH975_03150, A0A5Q2Q6X5)
  acetate + ATP = acetyl phosphate + ADP [RHEA:11352]
